# Oxidative phosphorylation - Clostridium pasteurianum DSM 525 = ATCC 6013
KEGG pathway cpat00190
Organism: Clostridium pasteurianum DSM 525 = ATCC 6013 (Prokaryotes > Bacteria > Clostridia > Clostridium)
The steps and any description are KEGG's general ones. This genome's genes are matched to them by orthology.
Class: Metabolism > Energy metabolism

Reactions
Ubiquinone + NADH + H+ => Ubiquinol + NAD+. Ubiquinone + NADH + H+ + 4 H+ <=> Ubiquinol + NAD+ + 4 H+ (R11945, EC 7.1.1.2). Catalysed by NADH-quinone oxidoreductase subunit A: nuoA (CLPA_c25380); NADH-quinone oxidoreductase subunit B: nuoB (CLPA_c25370); NADH-quinone oxidoreductase subunit C: nuoC (CLPA_c25360); NADH-quinone oxidoreductase subunit D: nuoD (CLPA_c25350); NADH-quinone oxidoreductase subunit E: CLPA_c34350; NADH-quinone oxidoreductase subunit G: CLPA_c33960; NADH-quinone oxidoreductase subunit H: nuoH (CLPA_c25340); NADH-quinone oxidoreductase subunit I: nuoI (CLPA_c25330); NADH-quinone oxidoreductase subunit K: nuoK (CLPA_c25310); NADH-quinone oxidoreductase subunit L: ndhF (CLPA_c25300); NADH-quinone oxidoreductase subunit M: ndhD1 (CLPA_c25290); NADH-quinone oxidoreductase subunit N: nuoN (CLPA_c25280).

Other genes on the map
atpA (CLPA_c35650): ATP synthase subunit alpha [K02111; EC 7.1.2.2, 7.2.2.1]
atpD (CLPA_c35630): ATP synthase subunit beta [K02112; EC 7.1.2.2, 7.2.2.1]
atpG (CLPA_c35640): ATP synthase gamma chain [K02115]
atpH (CLPA_c35660): ATP synthase subunit delta [K02113]
atpC (CLPA_c35620): ATP synthase epsilon chain [K02114]
atpB (CLPA_c35690): ATP synthase subunit a [K02108]
atpF (CLPA_c35670): ATP synthase subunit b [K02109]
CLPA_c35680: ATP synthase F0 subcomplex C subunit [K02110]
CLPA_c18390: cobalt-dependent inorganic pyrophosphatase [K15986; EC 3.6.1.1]
ppk (CLPA_c15780): polyphosphate kinase [K00937; EC 2.7.4.1]

Modules complete in this genome
F-type ATPase, prokaryotes and chloroplasts (M00157)
